L-proline degradation into L-glutamate in Sinosporangium album

Class: Amino-acid degradation. Proteins placed by automatic annotation (unreviewed entries).

Sub-pathway: L-glutamate from L-proline
Step 1 of 2: proline dehydrogenase (EC 1.5.5.2). Genes: SAMN05421505_101118 (A0A1G7QTJ4)
  L-proline + a quinone = (S)-1-pyrroline-5-carboxylate + a quinol + H(+) [RHEA:23784]
Step 2 of 2: L-glutamate gamma-semialdehyde dehydrogenase (EC 1.2.1.88). Genes: SAMN05421505_101119 (A0A1G7QTI2)
  L-glutamate 5-semialdehyde + NAD(+) + H2O = L-glutamate + NADH + 2 H(+) [RHEA:30235]
